N(7)-methylguanine-tRNA biosynthesis in Nocardioides zeae

Class: tRNA modification. Proteins placed by automatic annotation (unreviewed entries).

Member: tRNA (guanine(46)-N(7))-methyltransferase (EC 2.1.1.33). Genes: trmB (G3T38_15160, A0A6P0HN03)
  guanosine(46) in tRNA + S-adenosyl-L-methionine = N(7)-methylguanosine(46) in tRNA + S-adenosyl-L-homocysteine [RHEA:42708]
